# Alanine, aspartate and glutamate metabolism - Polaribacter sejongensis
KEGG pathway pun00250
Organism: Polaribacter sejongensis (Prokaryotes > Bacteria > Bacteroidota > Polaribacter)
The steps and any description are KEGG's general ones. This genome's genes are matched to them by orthology.
Class: Metabolism > Amino acid metabolism

Reactions:
Succinate semialdehyde => Succinate. Succinate semialdehyde + NAD+ + H2O <=> Succinate + NADH + H+ (R00713, EC 1.2.1.16). Catalysed by succinate-semialdehyde dehydrogenase / glutarate-semialdehyde dehydrogenase: NQP51_08095, NQP51_16920.
Succinate semialdehyde => Succinate. Succinate semialdehyde + NADP+ + H2O <=> Succinate + NADPH + H+ (R00714, EC 1.2.1.16, 1.2.1.79). Catalysed by succinate-semialdehyde dehydrogenase / glutarate-semialdehyde dehydrogenase: NQP51_08095, NQP51_16920.
L-Glutamate <=> Ammonia + 2-Oxoglutarate. L-Glutamate + NADP+ + H2O <=> 2-Oxoglutarate + Ammonia + NADPH + H+ (R00248, EC 1.4.1.13, 1.4.1.4). Catalysed by glutamate dehydrogenase (NADP+): gdhA (NQP51_11915), gdhA (NQP51_11920); glutamate synthase (NADPH) large chain: gltB (NQP51_08365); glutamate synthase (NADPH) small chain: NQP51_08370.
L-Glutamine + 2-Oxoglutarate => L-Glutamate. 2 L-Glutamate + NADP+ <=> L-Glutamine + 2-Oxoglutarate + NADPH + H+ (R00114, EC 1.4.1.13). Catalysed by glutamate synthase (NADPH) large chain: gltB; glutamate synthase (NADPH) small chain: NQP51_08370.
L-Glutamate => L-Glutamine. ATP + L-Glutamate + Ammonia <=> ADP + Orthophosphate + L-Glutamine (R00253, EC 6.3.1.2). Catalysed by glutamine synthetase: NQP51_15510, NQP51_15515.
L-Glutamine => Ammonia + L-Glutamate. L-Glutamine + H2O <=> L-Glutamate + Ammonia (R00256, EC 3.5.1.2, 6.3.5.5). Catalysed by glutaminase: NQP51_15915; carbamoyl-phosphate synthase large subunit: carB (NQP51_04760); carbamoyl-phosphate synthase small subunit: carA (NQP51_16510).
L-Glutamine => Carbamoyl phosphate. 2 ATP + L-Glutamine + HCO3- + H2O <=> 2 ADP + Orthophosphate + L-Glutamate + Carbamoyl phosphate (R00575, EC 6.3.5.5). Catalysed by carbamoyl-phosphate synthase large subunit: carB; carbamoyl-phosphate synthase small subunit: carA.
2-Oxoglutaramate => 2-Oxoglutarate. 2-Oxoglutaramate + H2O <=> 2-Oxoglutarate + Ammonia (R00269, EC 3.5.1.3). Catalysed by omega-amidase: NQP51_12495.
L-Glutamine => D-Glucosamine 6-phosphate. L-Glutamine + D-Fructose 6-phosphate <=> L-Glutamate + D-Glucosamine 6-phosphate (R00768, EC 2.6.1.16). Catalysed by glutamine---fructose-6-phosphate transaminase (isomerizing): glmS (NQP51_10720).
L-Glutamine => 5-Phosphoribosylamine. 5-Phosphoribosylamine + Diphosphate + L-Glutamate <=> L-Glutamine + 5-Phospho-alpha-D-ribose 1-diphosphate + H2O (R01072, EC 2.4.2.14). Catalysed by amidophosphoribosyltransferase: NQP51_08605.
(S)-1-Pyrroline-5-carboxylate <=> L-Glutamate. (S)-1-Pyrroline-5-carboxylate + NAD+ + 2 H2O <=> L-Glutamate + NADH + H+ (R00707, EC 1.2.1.88). Catalysed by 1-pyrroline-5-carboxylate dehydrogenase: pruA (NQP51_14350).
(S)-1-Pyrroline-5-carboxylate <=> L-Glutamate. (S)-1-Pyrroline-5-carboxylate + NADP+ + 2 H2O <=> L-Glutamate + NADPH + H+ (R00708, EC 1.2.1.88). Catalysed by 1-pyrroline-5-carboxylate dehydrogenase: pruA.
Pyruvate => L-Alanine. L-Alanine + NAD+ + H2O <=> Pyruvate + Ammonia + NADH + H+ (R00396, EC 1.4.1.1). Catalysed by alanine dehydrogenase: ald (NQP51_03135), NQP51_01735.
2-Oxosuccinamate => Oxaloacetate. 2-Oxosuccinamate + H2O <=> Oxaloacetate + Ammonia (R00348, EC 3.5.1.3). Catalysed by omega-amidase: NQP51_12495.
L-Aspartate <=> Oxaloacetate. L-Aspartate + 2-Oxoglutarate <=> Oxaloacetate + L-Glutamate (R00355, EC 2.6.1.1). Catalysed by aspartate aminotransferase: NQP51_03905, NQP51_15880.
L-Aspartate => Oxaloacetate. L-Aspartate + H2O + Oxygen <=> Oxaloacetate + Ammonia + Hydrogen peroxide (R00357, EC 1.4.3.16). Catalysed by L-aspartate oxidase: nadB (NQP51_13040).
L-Asparagine => L-Aspartate. L-Asparagine + H2O <=> L-Aspartate + Ammonia (R00485, EC 3.5.1.1). Catalysed by L-asparaginase: NQP51_09895; L-asparaginase / beta-aspartyl-peptidase: NQP51_11085.
L-Aspartate => N6-(1,2-Dicarboxyethyl)-AMP. GTP + IMP + L-Aspartate <=> GDP + Orthophosphate + N6-(1,2-Dicarboxyethyl)-AMP (R01135, EC 6.3.4.4). Catalysed by adenylosuccinate synthase: NQP51_02875.
N6-(1,2-Dicarboxyethyl)-AMP => Fumarate. N6-(1,2-Dicarboxyethyl)-AMP <=> Fumarate + AMP (R01083, EC 4.3.2.2). Catalysed by adenylosuccinate lyase: purB (NQP51_04200).
L-Aspartate => N-Carbamoyl-L-aspartate. Carbamoyl phosphate + L-Aspartate <=> Orthophosphate + N-Carbamoyl-L-aspartate (R01397, EC 2.1.3.2). Catalysed by aspartate carbamoyltransferase catalytic subunit: NQP51_04635.
L-Aspartate => N-(L-Arginino)succinate. ATP + L-Citrulline + L-Aspartate <=> AMP + Diphosphate + N-(L-Arginino)succinate (R01954, EC 6.3.4.5). Catalysed by argininosuccinate synthase: NQP51_04365.
N-(L-Arginino)succinate => Fumarate. N-(L-Arginino)succinate <=> Fumarate + L-Arginine (R01086, EC 4.3.2.1). Catalysed by argininosuccinate lyase: argH (NQP51_04410).
